MapMan bin: Vesicle trafficking > endocytic trafficking > ESCRT-mediated sorting > VPS4-VTA1 ESCRT-disassembly complex
Species: Chenopodium quinoa
Database: MapMan bin assignment (PLAZA 5.0)
Identifier: 22.4.1.4
Parent bin: Vesicle trafficking > endocytic trafficking > ESCRT-mediated sorting
Child terms with annotated genes: Vesicle trafficking > endocytic trafficking > ESCRT-mediated sorting > VPS4-VTA1 ESCRT-disassembly complex > ATPase component VPS4/SKD1 (1); Vesicle trafficking > endocytic trafficking > ESCRT-mediated sorting > VPS4-VTA1 ESCRT-disassembly complex > regulatory component VTA1 (2)

Vesicle trafficking > endocytic trafficking > ESCRT-mediated sorting > VPS4-VTA1 ESCRT-disassembly complex > ATPase component VPS4/SKD1 (1):
LOC110689619

Vesicle trafficking > endocytic trafficking > ESCRT-mediated sorting > VPS4-VTA1 ESCRT-disassembly complex > regulatory component VTA1 (2):
AUR62015884 LOC110720884
